Organism: Cryobacterium serini. Proteins placed by automatic annotation (unreviewed entries).

Sub-pathway: D-ribose 5-phosphate from beta-D-ribopyranose
Step 2 of 2: ribokinase (EC 2.7.1.15). Genes: rbsK (E3T51_04790, A0A4R9BSA6), rbsK (E3T51_05420, A0A4R9BUR2)
  D-ribose + ATP = D-ribose 5-phosphate + ADP + H(+) [RHEA:13697]

Pathway: D-ribose degradation (carbohydrate metabolism) in Cryobacterium serini.
